L-lysine biosynthesis via AAA pathway in Flavobacterium bizetiae

Class: Amino-acid biosynthesis. Proteins placed by automatic annotation (unreviewed entries).

Sub-pathway: L-lysine from L-alpha-aminoadipate (fungal route)
Step 3 of 3: saccharopine dehydrogenase (NAD(+), L-lysine-forming) (EC 1.5.1.7). Genes: FLA105534_03489 (A0A6J4GQG0)
  L-saccharopine + NAD(+) + H2O = L-lysine + 2-oxoglutarate + NADH + H(+) [RHEA:12440]
